Organism: Candidatus Electrothrix communis. Proteins placed by automatic annotation (unreviewed entries).

Sub-pathway: coproporphyrinogen-III from 5-aminolevulinate
Step 1 of 4: porphobilinogen synthase (EC 4.2.1.24). Genes: VT98_14741 (A0A444IQ05)
  2 5-aminolevulinate = porphobilinogen + 2 H2O + H(+) [RHEA:24064]

Pathway: protoporphyrin-IX biosynthesis (porphyrin-containing compound metabolism) in Candidatus Electrothrix communis.
